Organism: Vaccinium macrocarpon
Source: MapMan bin assignment (PLAZA 5.0)

Genes assigned to this bin (1):
- vmacro12300

MapMan bin: Coenzyme metabolism > FMN/FAD biosynthesis > riboflavin synthase (RibC)
Identifier: 7.10.8
Parent bin: Coenzyme metabolism > FMN/FAD biosynthesis
